Siroheme biosynthesis in Maribacter ulvicola

Class: Porphyrin-containing compound metabolism. Proteins placed by automatic annotation (unreviewed entries).

Sub-pathway: sirohydrochlorin from precorrin-2
Step 1 of 1: precorrin-2 dehydrogenase (EC 1.3.1.76). Genes: SAMN05421797_101372 (A0A1N6PBV8)
  precorrin-2 + NAD(+) = sirohydrochlorin + NADH + 2 H(+) [RHEA:15613]
